Protein modification > glycosylation > N-linked glycosylation > dolichol-phosphate biosynthesis > dehydro-dolichyl diphosphate synthase (DPS)
Tarenaya hassleriana, MapMan bin assignment (PLAZA 5.0)

Identifier: 18.1.1.1.2
Parent bin: Protein modification > glycosylation > N-linked glycosylation > dolichol-phosphate biosynthesis

Genes assigned to this bin (2):
- THA.LOC104799399
- THA.LOC104799398
